AGORA2 Brachyspira pilosicoli WesB: Geraniol degradation
Organism: Brachyspira pilosicoli WesB
3 reactions and 5 genes.

- H2O + NAD+ + trans-Citral <-> Geranic acid + 2 H+ + NADH in the cytosol. geranial:NAD+ oxidoreductase, encoded by WP_013244111.1 or WESB_RS12950.
- 3-Hydroxy-5-methylhex-4-enoyl-CoA + NAD+ <-> 5-Methyl-3-oxo-4-hexenoyl-CoA + H+ + NADH in the cytosol. 3-hydroxy-5-methylhex-4-enoyl-CoA:NAD+ oxidoreductase, encoded by WESB_RS10095.
- 3-Hydroxy-3-(4-methylpent-3-en-1-yl)glutaryl-CoA <-> 7-Methyl-3-oxo-6-octenoyl-CoA + Acetate in the cytosol. 3-hydroxy-3-(4-methylpent-3-en-1-yl)glutaryl-CoA acetate-lyase, encoded by WP_014933823.1 or WESB_RS11200.